Organism: Streptomyces lunaelactis. Proteins placed by automatic annotation (unreviewed entries).

Sub-pathway: AMP from IMP
Step 1 of 2: adenylosuccinate synthase (EC 6.3.4.4). Genes: purA (SLUN_21540, A0A2R4T5D7)
  IMP + L-aspartate + GTP = N(6)-(1,2-dicarboxyethyl)-AMP + GDP + phosphate + 2 H(+) [RHEA:15753]
Step 2 of 2: adenylosuccinate lyase (EC 4.3.2.2). Genes: SLUN_05690 (A0A2R4SY14)
  N(6)-(1,2-dicarboxyethyl)-AMP = fumarate + AMP [RHEA:16853]
  (2S)-2-[5-amino-1-(5-phospho-beta-D-ribosyl)imidazole-4-carboxamido]succinate = 5-amino-1-(5-phospho-beta-D-ribosyl)imidazole-4-carboxamide + fumarate [RHEA:23920]

Pathway: AMP biosynthesis via de novo pathway (purine metabolism) in Streptomyces lunaelactis.
